# Cell cycle organisation > mitosis and meiosis > meiotic recombination > meiotic crossover > class I interference-sensitive crossover pathway > MSH4-MSH5 Holliday junction stabilizing heterodimer

Organism: Triticum aestivum
Source: MapMan bin assignment (PLAZA 5.0)

Cell cycle organisation > mitosis and meiosis > meiotic recombination > meiotic crossover > class I interference-sensitive crossover pathway > MSH4-MSH5 Holliday junction stabilizing heterodimer > component MSH4 (2):
- LOC123044238 (DNA mismatch repair protein MSH4)
- LOC123187979 (DNA mismatch repair protein MSH4)

Cell cycle organisation > mitosis and meiosis > meiotic recombination > meiotic crossover > class I interference-sensitive crossover pathway > MSH4-MSH5 Holliday junction stabilizing heterodimer > component MSH5 (3):
- LOC123061193 (DNA mismatch repair protein MSH5)
- LOC123095073 (DNA mismatch repair protein MSH5)
- LOC123182494 (DNA mismatch repair protein MSH5)

Identifier: 13.3.5.5.1.2
Parent bin: Cell cycle organisation > mitosis and meiosis > meiotic recombination > meiotic crossover > class I interference-sensitive crossover pathway
Child terms with annotated genes: Cell cycle organisation > mitosis and meiosis > meiotic recombination > meiotic crossover > class I interference-sensitive crossover pathway > MSH4-MSH5 Holliday junction stabilizing heterodimer > component MSH4 (2); Cell cycle organisation > mitosis and meiosis > meiotic recombination > meiotic crossover > class I interference-sensitive crossover pathway > MSH4-MSH5 Holliday junction stabilizing heterodimer > component MSH5 (3)
